# RNA biosynthesis > transcriptional regulation > transcription factor (BZR)

Organism: Trochodendron aralioides
Source: MapMan bin assignment (PLAZA 5.0)

Genes assigned to this bin (11):
- TAR521G0004
- TAR629G1465
- TAR628G0677
- TAR375G0443
- TAR626G0414
- TAR627G0206
- TAR624G0919
- TAR626G1155
- TAR629G2121
- TAR376G0944
- TAR381G0621

Identifier: 15.5.37
Parent bin: RNA biosynthesis > transcriptional regulation
